Organism: Brugia malayi. Proteins placed by automatic annotation (unreviewed entries).

Other members. Genes: bma-pign-1 (Bm6800, A0A0H5S2G5), Bm1821 (A0A0H5S6B1), Bma-piga-1 (A0A0H5S972), Bma-hpo-20.2 (A0A0H5SMN4), bma-pigc-1 (Bm5863, A0A0I9N8X2), Bm5915 (A0A0J9Y3V0), Bm4227 (A0A0K0JDR2), bma-pigv-1 (Bm5692, A0A0K0JJZ3), Bma-hpo-5 (Bm5798, A0A0K0JKE9), Bm18036 (A0A4E9EYM6), Bm1_16030 (A0A4E9F8D5), A0A4E9FCD7, Bm1_48430 (A0A4E9FII9), Bma-hpo-20.1 (A0A4E9FLB4), Bm2424 (A0A4E9FR88)

Pathway: glycosylphosphatidylinositol-anchor biosynthesis (glycolipid biosynthesis) in Brugia malayi.
